Protein glycosylation in Oreochromis aureus

Class: Protein modification. Proteins placed by automatic annotation (unreviewed entries).

Member: alpha-1,3-mannosyl-glycoprotein 2-beta-N-acetylglucosaminyltransferase (EC 2.4.1.101). Genes: mgat1b (A0A668SMZ9)
  N(4)-(alpha-D-Man-(1->3)-[alpha-D-Man-(1->3)-[alpha-D-Man-(1->6)]-alpha-D-Man-(1->6)]-beta-D-Man-(1->4)-beta-D-GlcNAc-(1->4)-beta-D-GlcNAc)-L-asparaginyl-[protein] (N-glucan mannose isomer 5A1,2) + UDP-N-acetyl-alpha-D-glucosamine = N(4)-{beta-D-GlcNAc-(1->2)-alpha-D-Man-(1->3)-[alpha-D-Man-(1->3)-[alpha-D-Man-(1->6)]-alpha-D-Man-(1->6)]-beta-D-Man-(1->4)-beta-D-GlcNAc-(1->4)-beta-D-GlcNAc}-L-asparaginyl-[protein] + UDP + H(+) [RHEA:11456]
Member: alpha-1,3-mannosyl-glycoprotein 2-beta-N-acetylglucosaminyltransferase (EC 2.4.1.101). Genes: POMGNT1 (A0A668UAH3)
  N(4)-(alpha-D-Man-(1->3)-[alpha-D-Man-(1->3)-[alpha-D-Man-(1->6)]-alpha-D-Man-(1->6)]-beta-D-Man-(1->4)-beta-D-GlcNAc-(1->4)-beta-D-GlcNAc)-L-asparaginyl-[protein] (N-glucan mannose isomer 5A1,2) + UDP-N-acetyl-alpha-D-glucosamine = N(4)-{beta-D-GlcNAc-(1->2)-alpha-D-Man-(1->3)-[alpha-D-Man-(1->3)-[alpha-D-Man-(1->6)]-alpha-D-Man-(1->6)]-beta-D-Man-(1->4)-beta-D-GlcNAc-(1->4)-beta-D-GlcNAc}-L-asparaginyl-[protein] + UDP + H(+) [RHEA:11456]
  3-O-(alpha-D-mannosyl)-L-threonyl-[protein] + UDP-N-acetyl-alpha-D-glucosamine = 3-O-(N-acetyl-beta-D-glucosaminyl-(1->2)-alpha-D-mannosyl)-L-threonyl-[protein] + UDP + H(+) [RHEA:54128]
Member: glycoprotein 6-alpha-L-fucosyltransferase (EC 2.4.1.68). Genes: fut8b (A0A668UKG8)
  N(4)-{beta-D-GlcNAc-(1->2)-alpha-D-Man-(1->3)-[beta-D-GlcNAc-(1->2)-alpha-D-Man-(1->6)]-beta-D-Man-(1->4)-beta-D-GlcNAc-(1->4)-beta-D-GlcNAc}-L-asparaginyl-[protein] + GDP-beta-L-fucose = an N(4)-{beta-D-GlcNAc-(1->2)-alpha-D-Man-(1->3)-[beta-D-GlcNAc-(1->2)-alpha-D-Man-(1->6)]-beta-D-Man-(1->4)-beta-D-GlcNAc-(1->4)-[alpha-L-Fuc-(1->6)]-beta-D-GlcNAc}-L-asparaginyl-[protein] + GDP + H(+) [RHEA:12985]
Member: UDP-N-acetylglucosamine--dolichyl-phosphate N-acetylglucosaminephosphotransferase (EC 2.7.8.15). Genes: DPAGT1 (A0A668UFI5)
  a di-trans,poly-cis-dolichyl phosphate + UDP-N-acetyl-alpha-D-glucosamine = an N-acetyl-alpha-D-glucosaminyl-diphospho-di-trans,poly-cis-dolichol + UMP [RHEA:13289]
Member: dolichyldiphosphatase (EC 3.6.1.43). Genes: DOLPP1 (A0A668RKY4)
  a di-trans,poly-cis-dolichyl diphosphate + H2O = a di-trans,poly-cis-dolichyl phosphate + phosphate + H(+) [RHEA:14385]
Member: xylosylprotein 4-beta-galactosyltransferase (EC 2.4.1.133). Genes: B4GALT7 (A0A668VFW7)
  3-O-(beta-D-xylosyl)-L-seryl-[protein] + UDP-alpha-D-galactose = 3-O-(beta-D-galactosyl-(1->4)-beta-D-xylosyl)-L-seryl-[protein] + UDP + H(+) [RHEA:15297]
Member: N-acetylgalactosaminide beta-1,3-galactosyltransferase (EC 2.4.1.122). Genes: LOC116315572 (A0A668S3W6), c1galt1la (A0A668SZE4)
  an N-acetyl-alpha-D-galactosaminyl derivative + UDP-alpha-D-galactose = a beta-D-galactosyl-(1->3)-N-acetyl-alpha-D-galactosaminyl derivative + UDP + H(+) [RHEA:15621]
Member: alpha-1,6-mannosyl-glycoprotein 6-beta-N-acetylglucosaminyltransferase (EC 2.4.1.155). Genes: RNF170 (A0A668RF51), LOC116319832 (A0A668RX15), MGAT5 (A0A668S3Z8), MGAT5B (A0A668VW64)
  N(4)-{beta-D-GlcNAc-(1->2)-[beta-D-GlcNAc-(1->4)]-alpha-D-Man-(1->3)-[beta-D-GlcNAc-(1->2)-alpha-D-Man-(1->6)]-beta-D-Man-(1->4)-beta-D-GlcNAc-(1->4)-beta-D-GlcNAc}-L-asparaginyl-[protein] + UDP-N-acetyl-alpha-D-glucosamine = N(4)-{beta-D-GlcNAc-(1->2)-[beta-D-GlcNAc-(1->4)]-alpha-D-Man-(1->3)-[beta-D-GlcNAc-(1->2)-[beta-D-GlcNAc-(1->6)]-alpha-D-Man-(1->6)]-beta-D-Man-(1->4)-beta-D-GlcNAc-(1->4)-beta-D-GlcNAc}-L-asparaginyl-[protein] + UDP + H(+) [RHEA:16921]
Member: N-acetyllactosamine synthase (EC 2.4.1.90). Genes: B4GALT2 (A0A668SGZ7), LOC116328309 (A0A668T5L3), b4galt1l (A0A668U0N3), LOC116332060 (A0A668VFD0), si:dkey-199f5.8 (A0A668VVB4)
  N-acetyl-D-glucosamine + UDP-alpha-D-galactose = beta-D-galactosyl-(1->4)-N-acetyl-D-glucosamine + UDP + H(+) [RHEA:17745]
Member: N-acetyllactosamine synthase (EC 2.4.1.90); neolactotriaosylceramide beta-1,4-galactosyltransferase (EC 2.4.1.275); beta-N-acetylglucosaminylglycopeptide beta-1,4-galactosyltransferase (EC 2.4.1.38). Genes: B4GALT3 (A0A668TFM1)
  N-acetyl-D-glucosamine + UDP-alpha-D-galactose = beta-D-galactosyl-(1->4)-N-acetyl-D-glucosamine + UDP + H(+) [RHEA:17745]
  a beta-D-GlcNAc-(1->3)-beta-D-Gal-(1->4)-beta-D-Glc-(1<->1)-Cer(d18:1(4E)) + UDP-alpha-D-galactose = a neolactoside nLc4Cer(d18:1(4E)) + UDP + H(+) [RHEA:31499]
  an N-acetyl-beta-D-glucosaminyl derivative + UDP-alpha-D-galactose = a beta-D-galactosyl-(1->4)-N-acetyl-beta-D-glucosaminyl derivative + UDP + H(+) [RHEA:22932]
  a beta-D-glucosylceramide + UDP-alpha-D-galactose = a beta-D-galactosyl-(1->4)-beta-D-glucosyl-(1<->1)-ceramide + UDP + H(+) [RHEA:62552]
  a neolactoside IV(3)-beta-GlcNAc-nLc4Cer + UDP-alpha-D-galactose = a neolactoside nLc6Cer + UDP + H(+) [RHEA:62548]
Member: N-acetylglucosaminyl-proteoglycan 4-beta-glucuronosyltransferase (EC 2.4.1.225); glucuronosyl-N-acetylglucosaminyl-proteoglycan 4-alpha-N-acetylglucosaminyltransferase (EC 2.4.1.224). Genes: LOC116322583 (A0A668SM23), ext1b (A0A668SM32), LOC116318909 (A0A668TK42)
  3-O-{alpha-D-GlcNAc-[(1->4)-beta-D-GlcA-(1->4)-alpha-D-GlcNAc](n)-(1->4)-beta-D-GlcA-(1->3)-beta-D-Gal-(1->3)-beta-D-Gal-(1->4)-beta-D-Xyl}-L-seryl-[protein] + UDP-alpha-D-glucuronate = 3-O-{[(1->4)-beta-D-GlcA-(1->4)-alpha-D-GlcNAc](n+1)-(1->4)-beta-D-GlcA-(1->3)-beta-D-Gal-(1->3)-beta-D-Gal-(1->4)-beta-D-Xyl}-L-seryl-[protein] + UDP + H(+) [RHEA:20908]
  3-O-{[(1->4)-beta-D-GlcA-(1->4)-alpha-D-GlcNAc](n)-(1->4)-beta-D-GlcA-(1->3)-beta-D-Gal-(1->3)-beta-D-Gal-(1->4)-beta-D-Xyl}-L-seryl-[protein] + UDP-N-acetyl-alpha-D-glucosamine = 3-O-{alpha-D-GlcNAc-[(1->4)-beta-D-GlcA-(1->4)-alpha-D-GlcNAc](n)-(1->4)-beta-D-GlcA-(1->3)-beta-D-Gal-(1->3)-beta-D-Gal-(1->4)-beta-D-Xyl}-L-seryl-[protein] + UDP + H(+) [RHEA:16213]
Member: dolichyl-phosphate beta-D-mannosyltransferase (EC 2.4.1.83). Genes: DPM1 (A0A668RHX4)
  a di-trans,poly-cis-dolichyl phosphate + GDP-alpha-D-mannose = a di-trans,poly-cis-dolichyl beta-D-mannosyl phosphate + GDP [RHEA:21184]
Member: dolichyl-diphosphooligosaccharide--protein glycotransferase (EC 2.4.99.18). Genes: STT3B (A0A668RRQ7), STT3A (A0A668V2I3)
  a di-trans,poly-cis-dolichyl diphosphooligosaccharide + L-asparaginyl-[protein] = N(4)-(oligosaccharide-(1->4)-N-acetyl-beta-D-glucosaminyl-(1->4)-N-acetyl-beta-D-glucosaminyl)-L-asparaginyl-[protein] + a di-trans,poly-cis-dolichyl diphosphate + H(+) [RHEA:22980]
Member: galactosylgalactosylxylosylprotein 3-beta-glucuronosyltransferase (EC 2.4.1.135). Genes: B3GAT1 (A0A668SZC4), B3GAT2 (A0A668UQW5)
  3-O-(beta-D-galactosyl-(1->3)-beta-D-galactosyl-(1->4)-beta-D-xylosyl)-L-seryl-[protein] + UDP-alpha-D-glucuronate = 3-O-(beta-D-GlcA-(1->3)-beta-D-Gal-(1->3)-beta-D-Gal-(1->4)-beta-D-Xyl)-L-seryl-[protein] + UDP + H(+) [RHEA:24168]
Member: GDP-Man:Man2GlcNAc2-PP-dolichol alpha-1,6-mannosyltransferase (EC 2.4.1.257); GDP-Man:Man1GlcNAc2-PP-dolichol alpha-1,3-mannosyltransferase (EC 2.4.1.132). Genes: alg2 (A0A668SYR8)
  an alpha-D-Man-(1->3)-beta-D-Man-(1->4)-beta-D-GlcNAc-(1->4)-alpha-D-GlcNAc-diphospho-di-trans,poly-cis-dolichol + GDP-alpha-D-mannose = an alpha-D-Man-(1->3)-[alpha-D-Man-(1->6)]-beta-D-Man-(1->4)-beta-D-GlcNAc-(1->4)-alpha-D-GlcNAc-diphospho-di-trans,poly-cis-dolichol + GDP + H(+) [RHEA:29519]
  a beta-D-Man-(1->4)-beta-D-GlcNAc-(1->4)-alpha-D-GlcNAc-diphospho-di-trans,poly-cis-dolichol + GDP-alpha-D-mannose = an alpha-D-Man-(1->3)-beta-D-Man-(1->4)-beta-D-GlcNAc-(1->4)-alpha-D-GlcNAc-diphospho-di-trans,poly-cis-dolichol + GDP + H(+) [RHEA:29515]
  a beta-D-Man-(1->4)-beta-D-GlcNAc-(1->4)-alpha-D-GlcNAc-diphospho-di-trans,poly-cis-dolichol + GDP-alpha-D-mannose = an alpha-D-Man-(1->6)-beta-D-Man-(1->4)-beta-D-GlcNAc-(1->4)-alpha-D-GlcNAc-diphospho-di-trans,poly-cis-dolichol + GDP + H(+) [RHEA:79023]
  an alpha-D-Man-(1->6)-beta-D-Man-(1->4)-beta-D-GlcNAc-(1->4)-alpha-D-GlcNAc-diphospho-di-trans,poly-cis-dolichol + GDP-alpha-D-mannose = an alpha-D-Man-(1->3)-[alpha-D-Man-(1->6)]-beta-D-Man-(1->4)-beta-D-GlcNAc-(1->4)-alpha-D-GlcNAc-diphospho-di-trans,poly-cis-dolichol + GDP + H(+) [RHEA:79027]
Member: GDP-Man:Man2GlcNAc2-PP-dolichol alpha-1,6-mannosyltransferase (EC 2.4.1.257); GDP-Man:Man1GlcNAc2-PP-dolichol alpha-1,3-mannosyltransferase (EC 2.4.1.132). Genes: alg2 (A0A668SYE9)
  an alpha-D-Man-(1->3)-beta-D-Man-(1->4)-beta-D-GlcNAc-(1->4)-alpha-D-GlcNAc-diphospho-di-trans,poly-cis-dolichol + GDP-alpha-D-mannose = an alpha-D-Man-(1->3)-[alpha-D-Man-(1->6)]-beta-D-Man-(1->4)-beta-D-GlcNAc-(1->4)-alpha-D-GlcNAc-diphospho-di-trans,poly-cis-dolichol + GDP + H(+) [RHEA:29519]
  a beta-D-Man-(1->4)-beta-D-GlcNAc-(1->4)-alpha-D-GlcNAc-diphospho-di-trans,poly-cis-dolichol + GDP-alpha-D-mannose = an alpha-D-Man-(1->3)-beta-D-Man-(1->4)-beta-D-GlcNAc-(1->4)-alpha-D-GlcNAc-diphospho-di-trans,poly-cis-dolichol + GDP + H(+) [RHEA:29515]
  an alpha-D-Man-(1->6)-beta-D-Man-(1->4)-beta-D-GlcNAc-(1->4)-alpha-D-GlcNAc-diphospho-di-trans,poly-cis-dolichol + GDP-alpha-D-mannose = an alpha-D-Man-(1->3)-[alpha-D-Man-(1->6)]-beta-D-Man-(1->4)-beta-D-GlcNAc-(1->4)-alpha-D-GlcNAc-diphospho-di-trans,poly-cis-dolichol + GDP + H(+) [RHEA:79027]
  a beta-D-Man-(1->4)-beta-D-GlcNAc-(1->4)-alpha-D-GlcNAc-diphospho-di-trans,poly-cis-dolichol + GDP-alpha-D-mannose = an alpha-D-Man-(1->6)-beta-D-Man-(1->4)-beta-D-GlcNAc-(1->4)-alpha-D-GlcNAc-diphospho-di-trans,poly-cis-dolichol + GDP + H(+) [RHEA:79023]
Member: GDP-Man:Man3GlcNAc2-PP-dolichol alpha-1,2-mannosyltransferase (EC 2.4.1.131). Genes: ALG11 (A0A668TXA5)
  an alpha-D-Man-(1->3)-[alpha-D-Man-(1->6)]-beta-D-Man-(1->4)-beta-D-GlcNAc-(1->4)-alpha-D-GlcNAc-diphospho-di-trans,poly-cis-dolichol + 2 GDP-alpha-D-mannose = an alpha-D-Man-(1->2)-alpha-D-Man-(1->2)-alpha-D-Man-(1->3)-[alpha-D-Man-(1->6)]-beta-D-Man-(1->4)-beta-D-GlcNAc-(1->4)-alpha-D-GlcNAc-diphospho-di-trans,poly-cis-dolichol + 2 GDP + 2 H(+) [RHEA:29523]
Member: dolichyl-P-Man:Man5GlcNAc2-PP-dolichol alpha-1,3-mannosyltransferase (EC 2.4.1.258). Genes: ALG3 (A0A668S5B4)
  an alpha-D-Man-(1->2)-alpha-D-Man-(1->2)-alpha-D-Man-(1->3)-[alpha-D-Man-(1->6)]-beta-D-Man-(1->4)-beta-D-GlcNAc-(1->4)-alpha-D-GlcNAc-diphospho-di-trans,poly-cis-dolichol + a di-trans,poly-cis-dolichyl beta-D-mannosyl phosphate = an alpha-D-Man-(1->2)-alpha-D-Man-(1->2)-alpha-D-Man-(1->3)-[alpha-D-Man-(1->3)-alpha-D-Man-(1->6)]-beta-D-Man-(1->4)-beta-D-GlcNAc-(1->4)-alpha-D-GlcNAc-diphospho-di-trans,poly-cis-dolichol + a di-trans,poly-cis-dolichyl phosphate + H(+) [RHEA:29527]
Member: dolichyl-P-Man:Man7GlcNAc2-PP-dolichol alpha-1,6-mannosyltransferase (EC 2.4.1.260). Genes: ALG12 (A0A668UE36)
  an alpha-D-Man-(1->2)-alpha-D-Man-(1->2)-alpha-D-Man-(1->3)-[alpha-D-Man-(1->2)-alpha-D-Man-(1->3)-alpha-D-Man-(1->6)]-beta-D-Man-(1->4)-beta-D-GlcNAc-(1->4)-alpha-D-GlcNAc-diphospho-di-trans,poly-cis-dolichol + a di-trans,poly-cis-dolichyl beta-D-mannosyl phosphate = an alpha-D-Man-(1->2)-alpha-D-Man-(1->2)-alpha-D-Man-(1->3)-[alpha-D-Man-(1->2)-alpha-D-Man-(1->3)-[alpha-D-Man-(1->6)]-alpha-D-Man-(1->6)]-beta-D-Man-(1->4)-beta-D-GlcNAc-(1->4)-alpha-D-GlcNAc-diphospho-di-trans,poly-cis-dolichol + a di-trans,poly-cis-dolichyl phosphate + H(+) [RHEA:29535]
Member: dolichyl-P-Glc:Man9GlcNAc2-PP-dolichol alpha-1,3-glucosyltransferase (EC 2.4.1.267). Genes: ALG6 (A0A668TFR6)
  an alpha-D-Man-(1->2)-alpha-D-Man-(1->2)-alpha-D-Man-(1->3)-[alpha-D-Man-(1->2)-alpha-D-Man-(1->3)-[alpha-D-Man-(1->2)-alpha-D-Man-(1->6)]-alpha-D-Man-(1->6)]-beta-D-Man-(1->4)-beta-D-GlcNAc-(1->4)-alpha-D-GlcNAc-diphospho-di-trans,poly-cis-dolichol + a di-trans,poly-cis-dolichyl beta-D-glucosyl phosphate = an alpha-D-Glc-(1->3)-alpha-D-Man-(1->2)-alpha-D-Man-(1->2)-alpha-D-Man-(1->3)-[alpha-D-Man-(1->2)-alpha-D-Man-(1->3)-[alpha-D-Man-(1->2)-alpha-D-Man-(1->6)]-alpha-D-Man-(1->6)]-beta-D-Man-(1->4)-beta-D-GlcNAc-(1->4)-alpha-D-GlcNAc-diphospho-di-trans,poly-cis-dolichol + a di-trans,poly-cis-dolichyl phosphate + H(+) [RHEA:30635]
Member: glucosylceramide beta-1,4-galactosyltransferase (EC 2.4.1.274). Genes: B4GALT6 (A0A668S369), B4GALT5 (A0A668U4C0)
  a beta-D-glucosyl-(1<->1')-N-acylsphing-4-enine + UDP-alpha-D-galactose = a beta-D-Gal-(1->4)-beta-D-Glc-(1<->1)-Cer(d18:1(4E)) + UDP + H(+) [RHEA:31495]
Member: protein O-mannose beta-1,4-N-acetylglucosaminyltransferase (EC 2.4.1.312). Genes: POMGNT2 (A0A668S1R1)
  3-O-(alpha-D-mannosyl)-L-threonyl-[protein] + UDP-N-acetyl-alpha-D-glucosamine = 3-O-(N-acetyl-beta-D-glucosaminyl-(1->4)-alpha-D-mannosyl)-L-threonyl-[protein] + UDP + H(+) [RHEA:37663]
Member. Genes: B4GAT1 (A0A668S0X4)
  3-O-[beta-D-Xyl-(1->4)-Rib-ol-P-Rib-ol-P-3-beta-D-GalNAc-(1->3)-beta-D-GlcNAc-(1->4)-(O-6-P-alpha-D-Man)]-Thr-[protein] + UDP-alpha-D-glucuronate = 3-O-[beta-D-GlcA-(1->3)-beta-D-Xyl-(1->4)-Rib-ol-P-Rib-ol-P-3-beta-D-GalNAc-(1->3)-beta-D-GlcNAc-(1->4)-(O-6-P-alpha-D-Man)]-Thr-[protein] + UDP + H(+) [RHEA:46860]
Member: polypeptide N-acetylgalactosaminyltransferase (EC 2.4.1.41). Genes: GALNT16 (A0A668S8P3), GALNT11 (A0A668T9B1), GALNT14 (A0A668TTN2), GALNT6 (A0A668U4V5), GALNT3 (A0A668UEL9), GALNT10 (A0A668V9M9), GALNT2 (A0A668W6G8)
  L-threonyl-[protein] + UDP-N-acetyl-alpha-D-galactosamine = a 3-O-[N-acetyl-alpha-D-galactosaminyl]-L-threonyl-[protein] + UDP + H(+) [RHEA:52424]
  L-seryl-[protein] + UDP-N-acetyl-alpha-D-galactosamine = a 3-O-[N-acetyl-alpha-D-galactosaminyl]-L-seryl-[protein] + UDP + H(+) [RHEA:23956]
Member: ditrans,polycis-polyprenyl diphosphate synthase [(2E,6E)-farnesyl diphosphate specific] (EC 2.5.1.87). Genes: NUS1 (A0A668SAL1)
  n isopentenyl diphosphate + (2E,6E)-farnesyl diphosphate = a di-trans,poly-cis-polyprenyl diphosphate + n diphosphate [RHEA:53008]
Member: dolichyl-phosphate-mannose--protein mannosyltransferase (EC 2.4.1.109). Genes: POMT2 (A0A668RDR0), POMT1 (A0A668SS98)
  a di-trans,poly-cis-dolichyl beta-D-mannosyl phosphate + L-threonyl-[protein] = 3-O-(alpha-D-mannosyl)-L-threonyl-[protein] + a di-trans,poly-cis-dolichyl phosphate + H(+) [RHEA:53396]
  a di-trans,poly-cis-dolichyl beta-D-mannosyl phosphate + L-seryl-[protein] = 3-O-(alpha-D-mannosyl)-L-seryl-[protein] + a di-trans,poly-cis-dolichyl phosphate + H(+) [RHEA:17377]
Member: D-ribitol-5-phosphate cytidylyltransferase (EC 2.7.7.40). Genes: CRPPA (A0A668UXN1)
  D-ribose 5-phosphate + CTP + H(+) = CDP-D-ribose + diphosphate [RHEA:53872]
  D-ribitol 5-phosphate + CTP + H(+) = CDP-L-ribitol + diphosphate [RHEA:12456]
  D-ribulose 5-phosphate + CTP + H(+) = CDP-D-ribulose + diphosphate [RHEA:53612]
Member. Genes: POMGNT1 (A0A668UAV2)
  3-O-(alpha-D-mannosyl)-L-threonyl-[protein] + UDP-N-acetyl-alpha-D-glucosamine = 3-O-(N-acetyl-beta-D-glucosaminyl-(1->2)-alpha-D-mannosyl)-L-threonyl-[protein] + UDP + H(+) [RHEA:54128]
Member: 4-galactosyl-N-acetylglucosaminide 3-alpha-L-fucosyltransferase (EC 2.4.1.152). Genes: LOC116311514 (A0A668SYG3)
  an N-acetyl-alpha-neuraminyl-(2->3)-beta-D-galactosyl-(1->4)-N-acetyl-beta-D-glucosaminyl derivative + GDP-beta-L-fucose = an alpha-Neu5Ac-(2->3)-beta-D-Gal-(1->4)-[alpha-L-Fuc-(1->3)]-beta-D-GlcNAc derivative + GDP + H(+) [RHEA:56076]
  a beta-D-galactosyl-(1->4)-N-acetyl-beta-D-glucosaminyl derivative + GDP-beta-L-fucose = a beta-D-galactosyl-(1->4)-[alpha-L-fucosyl-(1->3)]-N-acetyl-beta-D-glucosaminyl derivative + GDP + H(+) [RHEA:14257]
  a neolactoside nLc4Cer + GDP-beta-L-fucose = a neolactoside III(3)-alpha-Fuc-nLc4Cer + GDP + H(+) [RHEA:48376]
  an alpha-Neu5Ac-(2->3)-beta-D-Gal-(1->4)-beta-D-GlcNAc-(1->3)-beta-D-Gal-(1->4)-beta-D-GlcNAc derivative + GDP-beta-L-fucose = an alpha-Neu5Ac-(2->3)-beta-D-Gal-(1->4)-beta-D-GlcNAc-(1->3)-beta-D-Gal-(1->4)-[alpha-L-Fuc-(1->3)]-beta-D-GlcNAc derivative + GDP + H(+) [RHEA:68044]
  alpha-D-galactosyl-(1->3)-beta-D-galactosyl-(1->4)-N-acetyl-beta-D-glucosaminyl-(1->3)-beta-D-galactosyl-(1->4)-beta-D-glucosyl-(1<->1')-ceramide + GDP-beta-L-fucose = a neolactoside IV(3)-alpha-Gal,III(3)-alpha-Fuc-nLc4Cer + GDP + H(+) [RHEA:48380]
  beta-D-Gal-(1->4)-beta-D-GlcNAc-(1->3)-beta-D-Gal-(1->4)-D-Glc + GDP-beta-L-fucose = beta-D-Gal-(1->4)-[alpha-L-Fuc-(1->3)]-beta-D-GlcNAc-(1->3)-beta-D-Gal-(1->4)-D-Glc + GDP + H(+) [RHEA:77187]
  an alpha-L-Fuc-(1->2)-beta-D-Gal-(1->4)-beta-D-GlcNAc derivative + GDP-beta-L-fucose = an alpha-L-Fuc-(1->2)-beta-D-Gal-(1->4)-[alpha-L-Fuc-(1->3)]-beta-D-GlcNAc derivative + GDP + H(+) [RHEA:77191]
  alpha-N-glycoloylneuraminosyl-(2->3)-beta-D-galactosyl-(1->4)-N-acetyl-beta-D-glucosaminyl-(1->3)-beta-D-galactosyl-(1->4)-N-acetyl-beta-D-glucosaminyl-(1->3)-beta-D-galactosyl-(1->4)-beta-D-glucosyl-(1<->1')-ceramide + GDP-beta-L-fucose = alpha-N-glycoloylneuraminosyl-(2->3)-beta-D-galactosyl-(1->4)-N-acetyl-beta-D-glucosaminyl-(1->3)-beta-D-galactosyl-(1->4)-[alpha-L-fucosyl-(1->3)]-N-acetyl-beta-D-glucosaminyl-(1->3)-beta-D-galactosyl-(1->4)-beta-D-glucosyl-(1<->1')-ceramide + GDP + H(+) [RHEA:48388]
Member: 4-galactosyl-N-acetylglucosaminide 3-alpha-L-fucosyltransferase (EC 2.4.1.152). Genes: LOC116317002 (A0A668TWM1)
  an N-acetyl-alpha-neuraminyl-(2->3)-beta-D-galactosyl-(1->4)-N-acetyl-beta-D-glucosaminyl derivative + GDP-beta-L-fucose = an alpha-Neu5Ac-(2->3)-beta-D-Gal-(1->4)-[alpha-L-Fuc-(1->3)]-beta-D-GlcNAc derivative + GDP + H(+) [RHEA:56076]
  a beta-D-galactosyl-(1->4)-N-acetyl-beta-D-glucosaminyl derivative + GDP-beta-L-fucose = a beta-D-galactosyl-(1->4)-[alpha-L-fucosyl-(1->3)]-N-acetyl-beta-D-glucosaminyl derivative + GDP + H(+) [RHEA:14257]
  a neolactoside nLc4Cer + GDP-beta-L-fucose = a neolactoside III(3)-alpha-Fuc-nLc4Cer + GDP + H(+) [RHEA:48376]
  an alpha-Neu5Ac-(2->3)-beta-D-Gal-(1->4)-beta-D-GlcNAc-(1->3)-beta-D-Gal-(1->4)-beta-D-GlcNAc derivative + GDP-beta-L-fucose = an alpha-Neu5Ac-(2->3)-beta-D-Gal-(1->4)-beta-D-GlcNAc-(1->3)-beta-D-Gal-(1->4)-[alpha-L-Fuc-(1->3)]-beta-D-GlcNAc derivative + GDP + H(+) [RHEA:68044]
  alpha-D-galactosyl-(1->3)-beta-D-galactosyl-(1->4)-N-acetyl-beta-D-glucosaminyl-(1->3)-beta-D-galactosyl-(1->4)-beta-D-glucosyl-(1<->1')-ceramide + GDP-beta-L-fucose = a neolactoside IV(3)-alpha-Gal,III(3)-alpha-Fuc-nLc4Cer + GDP + H(+) [RHEA:48380]
  an alpha-L-Fuc-(1->2)-beta-D-Gal-(1->4)-beta-D-GlcNAc derivative + GDP-beta-L-fucose = an alpha-L-Fuc-(1->2)-beta-D-Gal-(1->4)-[alpha-L-Fuc-(1->3)]-beta-D-GlcNAc derivative + GDP + H(+) [RHEA:77191]
  beta-D-Gal-(1->4)-beta-D-GlcNAc-(1->3)-beta-D-Gal-(1->4)-D-Glc + GDP-beta-L-fucose = beta-D-Gal-(1->4)-[alpha-L-Fuc-(1->3)]-beta-D-GlcNAc-(1->3)-beta-D-Gal-(1->4)-D-Glc + GDP + H(+) [RHEA:77187]
  alpha-N-glycoloylneuraminosyl-(2->3)-beta-D-galactosyl-(1->4)-N-acetyl-beta-D-glucosaminyl-(1->3)-beta-D-galactosyl-(1->4)-N-acetyl-beta-D-glucosaminyl-(1->3)-beta-D-galactosyl-(1->4)-beta-D-glucosyl-(1<->1')-ceramide + GDP-beta-L-fucose = alpha-N-glycoloylneuraminosyl-(2->3)-beta-D-galactosyl-(1->4)-N-acetyl-beta-D-glucosaminyl-(1->3)-beta-D-galactosyl-(1->4)-[alpha-L-fucosyl-(1->3)]-N-acetyl-beta-D-glucosaminyl-(1->3)-beta-D-galactosyl-(1->4)-beta-D-glucosyl-(1<->1')-ceramide + GDP + H(+) [RHEA:48388]
Member: 4-galactosyl-N-acetylglucosaminide 3-alpha-L-fucosyltransferase (EC 2.4.1.152). Genes: ENSOABG00000034122.1 (A0A668VSG8)
  an N-acetyl-alpha-neuraminyl-(2->3)-beta-D-galactosyl-(1->4)-N-acetyl-beta-D-glucosaminyl derivative + GDP-beta-L-fucose = an alpha-Neu5Ac-(2->3)-beta-D-Gal-(1->4)-[alpha-L-Fuc-(1->3)]-beta-D-GlcNAc derivative + GDP + H(+) [RHEA:56076]
  a beta-D-galactosyl-(1->4)-N-acetyl-beta-D-glucosaminyl derivative + GDP-beta-L-fucose = a beta-D-galactosyl-(1->4)-[alpha-L-fucosyl-(1->3)]-N-acetyl-beta-D-glucosaminyl derivative + GDP + H(+) [RHEA:14257]
  a neolactoside nLc4Cer + GDP-beta-L-fucose = a neolactoside III(3)-alpha-Fuc-nLc4Cer + GDP + H(+) [RHEA:48376]
  an alpha-Neu5Ac-(2->3)-beta-D-Gal-(1->4)-beta-D-GlcNAc-(1->3)-beta-D-Gal-(1->4)-beta-D-GlcNAc derivative + GDP-beta-L-fucose = an alpha-Neu5Ac-(2->3)-beta-D-Gal-(1->4)-beta-D-GlcNAc-(1->3)-beta-D-Gal-(1->4)-[alpha-L-Fuc-(1->3)]-beta-D-GlcNAc derivative + GDP + H(+) [RHEA:68044]
  beta-D-Gal-(1->4)-beta-D-GlcNAc-(1->3)-beta-D-Gal-(1->4)-D-Glc + GDP-beta-L-fucose = beta-D-Gal-(1->4)-[alpha-L-Fuc-(1->3)]-beta-D-GlcNAc-(1->3)-beta-D-Gal-(1->4)-D-Glc + GDP + H(+) [RHEA:77187]
  alpha-D-galactosyl-(1->3)-beta-D-galactosyl-(1->4)-N-acetyl-beta-D-glucosaminyl-(1->3)-beta-D-galactosyl-(1->4)-beta-D-glucosyl-(1<->1')-ceramide + GDP-beta-L-fucose = a neolactoside IV(3)-alpha-Gal,III(3)-alpha-Fuc-nLc4Cer + GDP + H(+) [RHEA:48380]
  an alpha-L-Fuc-(1->2)-beta-D-Gal-(1->4)-beta-D-GlcNAc derivative + GDP-beta-L-fucose = an alpha-L-Fuc-(1->2)-beta-D-Gal-(1->4)-[alpha-L-Fuc-(1->3)]-beta-D-GlcNAc derivative + GDP + H(+) [RHEA:77191]
  alpha-N-glycoloylneuraminosyl-(2->3)-beta-D-galactosyl-(1->4)-N-acetyl-beta-D-glucosaminyl-(1->3)-beta-D-galactosyl-(1->4)-N-acetyl-beta-D-glucosaminyl-(1->3)-beta-D-galactosyl-(1->4)-beta-D-glucosyl-(1<->1')-ceramide + GDP-beta-L-fucose = alpha-N-glycoloylneuraminosyl-(2->3)-beta-D-galactosyl-(1->4)-N-acetyl-beta-D-glucosaminyl-(1->3)-beta-D-galactosyl-(1->4)-[alpha-L-fucosyl-(1->3)]-N-acetyl-beta-D-glucosaminyl-(1->3)-beta-D-galactosyl-(1->4)-beta-D-glucosyl-(1<->1')-ceramide + GDP + H(+) [RHEA:48388]
Member: 4-galactosyl-N-acetylglucosaminide 3-alpha-L-fucosyltransferase (EC 2.4.1.152). Genes: ENSOABG00000014308.2 (A0A668TYR7)
  an N-acetyl-alpha-neuraminyl-(2->3)-beta-D-galactosyl-(1->4)-N-acetyl-beta-D-glucosaminyl derivative + GDP-beta-L-fucose = an alpha-Neu5Ac-(2->3)-beta-D-Gal-(1->4)-[alpha-L-Fuc-(1->3)]-beta-D-GlcNAc derivative + GDP + H(+) [RHEA:56076]
  a beta-D-galactosyl-(1->4)-N-acetyl-beta-D-glucosaminyl derivative + GDP-beta-L-fucose = a beta-D-galactosyl-(1->4)-[alpha-L-fucosyl-(1->3)]-N-acetyl-beta-D-glucosaminyl derivative + GDP + H(+) [RHEA:14257]
  an alpha-Neu5Ac-(2->3)-beta-D-Gal-(1->4)-beta-D-GlcNAc-(1->3)-beta-D-Gal-(1->4)-beta-D-GlcNAc derivative + GDP-beta-L-fucose = an alpha-Neu5Ac-(2->3)-beta-D-Gal-(1->4)-beta-D-GlcNAc-(1->3)-beta-D-Gal-(1->4)-[alpha-L-Fuc-(1->3)]-beta-D-GlcNAc derivative + GDP + H(+) [RHEA:68044]
  a neolactoside nLc4Cer + GDP-beta-L-fucose = a neolactoside III(3)-alpha-Fuc-nLc4Cer + GDP + H(+) [RHEA:48376]
  alpha-N-glycoloylneuraminosyl-(2->3)-beta-D-galactosyl-(1->4)-N-acetyl-beta-D-glucosaminyl-(1->3)-beta-D-galactosyl-(1->4)-N-acetyl-beta-D-glucosaminyl-(1->3)-beta-D-galactosyl-(1->4)-beta-D-glucosyl-(1<->1')-ceramide + GDP-beta-L-fucose = alpha-N-glycoloylneuraminosyl-(2->3)-beta-D-galactosyl-(1->4)-N-acetyl-beta-D-glucosaminyl-(1->3)-beta-D-galactosyl-(1->4)-[alpha-L-fucosyl-(1->3)]-N-acetyl-beta-D-glucosaminyl-(1->3)-beta-D-galactosyl-(1->4)-beta-D-glucosyl-(1<->1')-ceramide + GDP + H(+) [RHEA:48388]
  alpha-D-galactosyl-(1->3)-beta-D-galactosyl-(1->4)-N-acetyl-beta-D-glucosaminyl-(1->3)-beta-D-galactosyl-(1->4)-beta-D-glucosyl-(1<->1')-ceramide + GDP-beta-L-fucose = a neolactoside IV(3)-alpha-Gal,III(3)-alpha-Fuc-nLc4Cer + GDP + H(+) [RHEA:48380]
  beta-D-Gal-(1->4)-beta-D-GlcNAc-(1->3)-beta-D-Gal-(1->4)-D-Glc + GDP-beta-L-fucose = beta-D-Gal-(1->4)-[alpha-L-Fuc-(1->3)]-beta-D-GlcNAc-(1->3)-beta-D-Gal-(1->4)-D-Glc + GDP + H(+) [RHEA:77187]
  an alpha-L-Fuc-(1->2)-beta-D-Gal-(1->4)-beta-D-GlcNAc derivative + GDP-beta-L-fucose = an alpha-L-Fuc-(1->2)-beta-D-Gal-(1->4)-[alpha-L-Fuc-(1->3)]-beta-D-GlcNAc derivative + GDP + H(+) [RHEA:77191]
Member: 4-galactosyl-N-acetylglucosaminide 3-alpha-L-fucosyltransferase (EC 2.4.1.152). Genes: ENSOABG00000009538.2 (A0A668T097)
  an N-acetyl-alpha-neuraminyl-(2->3)-beta-D-galactosyl-(1->4)-N-acetyl-beta-D-glucosaminyl derivative + GDP-beta-L-fucose = an alpha-Neu5Ac-(2->3)-beta-D-Gal-(1->4)-[alpha-L-Fuc-(1->3)]-beta-D-GlcNAc derivative + GDP + H(+) [RHEA:56076]
  a beta-D-galactosyl-(1->4)-N-acetyl-beta-D-glucosaminyl derivative + GDP-beta-L-fucose = a beta-D-galactosyl-(1->4)-[alpha-L-fucosyl-(1->3)]-N-acetyl-beta-D-glucosaminyl derivative + GDP + H(+) [RHEA:14257]
  an alpha-Neu5Ac-(2->3)-beta-D-Gal-(1->4)-beta-D-GlcNAc-(1->3)-beta-D-Gal-(1->4)-beta-D-GlcNAc derivative + GDP-beta-L-fucose = an alpha-Neu5Ac-(2->3)-beta-D-Gal-(1->4)-beta-D-GlcNAc-(1->3)-beta-D-Gal-(1->4)-[alpha-L-Fuc-(1->3)]-beta-D-GlcNAc derivative + GDP + H(+) [RHEA:68044]
  a neolactoside nLc4Cer + GDP-beta-L-fucose = a neolactoside III(3)-alpha-Fuc-nLc4Cer + GDP + H(+) [RHEA:48376]
  alpha-N-glycoloylneuraminosyl-(2->3)-beta-D-galactosyl-(1->4)-N-acetyl-beta-D-glucosaminyl-(1->3)-beta-D-galactosyl-(1->4)-N-acetyl-beta-D-glucosaminyl-(1->3)-beta-D-galactosyl-(1->4)-beta-D-glucosyl-(1<->1')-ceramide + GDP-beta-L-fucose = alpha-N-glycoloylneuraminosyl-(2->3)-beta-D-galactosyl-(1->4)-N-acetyl-beta-D-glucosaminyl-(1->3)-beta-D-galactosyl-(1->4)-[alpha-L-fucosyl-(1->3)]-N-acetyl-beta-D-glucosaminyl-(1->3)-beta-D-galactosyl-(1->4)-beta-D-glucosyl-(1<->1')-ceramide + GDP + H(+) [RHEA:48388]
  beta-D-Gal-(1->4)-beta-D-GlcNAc-(1->3)-beta-D-Gal-(1->4)-D-Glc + GDP-beta-L-fucose = beta-D-Gal-(1->4)-[alpha-L-Fuc-(1->3)]-beta-D-GlcNAc-(1->3)-beta-D-Gal-(1->4)-D-Glc + GDP + H(+) [RHEA:77187]
  an alpha-L-Fuc-(1->2)-beta-D-Gal-(1->4)-beta-D-GlcNAc derivative + GDP-beta-L-fucose = an alpha-L-Fuc-(1->2)-beta-D-Gal-(1->4)-[alpha-L-Fuc-(1->3)]-beta-D-GlcNAc derivative + GDP + H(+) [RHEA:77191]
  alpha-D-galactosyl-(1->3)-beta-D-galactosyl-(1->4)-N-acetyl-beta-D-glucosaminyl-(1->3)-beta-D-galactosyl-(1->4)-beta-D-glucosyl-(1<->1')-ceramide + GDP-beta-L-fucose = a neolactoside IV(3)-alpha-Gal,III(3)-alpha-Fuc-nLc4Cer + GDP + H(+) [RHEA:48380]
Member: 4-galactosyl-N-acetylglucosaminide 3-alpha-L-fucosyltransferase (EC 2.4.1.152). Genes: FUT4 (A0A668S5R3)
  an N-acetyl-alpha-neuraminyl-(2->3)-beta-D-galactosyl-(1->4)-N-acetyl-beta-D-glucosaminyl derivative + GDP-beta-L-fucose = an alpha-Neu5Ac-(2->3)-beta-D-Gal-(1->4)-[alpha-L-Fuc-(1->3)]-beta-D-GlcNAc derivative + GDP + H(+) [RHEA:56076]
  a beta-D-galactosyl-(1->4)-N-acetyl-beta-D-glucosaminyl derivative + GDP-beta-L-fucose = a beta-D-galactosyl-(1->4)-[alpha-L-fucosyl-(1->3)]-N-acetyl-beta-D-glucosaminyl derivative + GDP + H(+) [RHEA:14257]
  an alpha-Neu5Ac-(2->3)-beta-D-Gal-(1->4)-beta-D-GlcNAc-(1->3)-beta-D-Gal-(1->4)-beta-D-GlcNAc derivative + GDP-beta-L-fucose = an alpha-Neu5Ac-(2->3)-beta-D-Gal-(1->4)-beta-D-GlcNAc-(1->3)-beta-D-Gal-(1->4)-[alpha-L-Fuc-(1->3)]-beta-D-GlcNAc derivative + GDP + H(+) [RHEA:68044]
  an alpha-Neu5Ac-(2->3)-beta-D-Gal-(1->4)-beta-D-GlcNAc6S derivative + GDP-beta-L-fucose = an alpha-Neu5Ac-(2->3)-beta-D-Gal-(1->4)-[alpha-L-Fuc-(1->3)]-beta-D-GlcNAc6S derivative + GDP + H(+) [RHEA:62004]
Member. Genes: UGGT1 (A0A668TEI7), UGGT2 (A0A668UYI6)
  N(4)-(alpha-D-Man-(1->2)-alpha-D-Man-(1->2)-alpha-D-Man-(1->3)-[alpha-D-Man-(1->2)-alpha-D-Man-(1->3)-[alpha-D-Man-(1->2)-alpha-D-Man-(1->6)]-alpha-D-Man-(1->6)]-beta-D-Man-(1->4)-beta-D-GlcNAc-(1->4)-beta-D-GlcNAc)-L-asparaginyl-[protein] (N-glucan mannose isomer 9A1,2,3B1,2,3) + UDP-alpha-D-glucose = N(4)-(alpha-D-Glc-(1->3)-alpha-D-Man-(1->2)-alpha-D-Man-(1->2)-alpha-D-Man-(1->3)-[alpha-D-Man-(1->2)-alpha-D-Man-(1->3)-[alpha-D-Man-(1->2)-alpha-D-Man-(1->6)]-alpha-D-Man-(1->6)]-beta-D-Man-(1->4)-beta-D-GlcNAc-(1->4)-beta-D-GlcNAc)-L-asparaginyl-[protein] + UDP + H(+) [RHEA:61304]
Member: peptide-O-fucosyltransferase (EC 2.4.1.221). Genes: FUT7 (A0A668RXV7), FUT11 (A0A668V1Z9), POFUT1 (A0A668V719)
  L-seryl-[protein] + GDP-beta-L-fucose = 3-O-(alpha-L-fucosyl)-L-seryl-[protein] + GDP + H(+) [RHEA:63644]
  L-threonyl-[protein] + GDP-beta-L-fucose = 3-O-(alpha-L-fucosyl)-L-threonyl-[protein] + GDP + H(+) [RHEA:70491]
Member: polyprenal reductase (EC 1.3.1.94); 3-oxo-5alpha-steroid 4-dehydrogenase (NADP(+)) (EC 1.3.1.22). Genes: srd5a3 (A0A668V456)
  a di-trans,poly-cis-dolichal + NADP(+) = a di-trans,poly-cis-polyprenal + NADPH + H(+) [RHEA:80727]
  androst-4-ene-3,17-dione + NADPH + H(+) = 5alpha-androstan-3,17-dione + NADP(+) [RHEA:50816]
  17beta-hydroxy-5alpha-androstan-3-one + NADP(+) = testosterone + NADPH + H(+) [RHEA:50820]
  a 3-oxo-5alpha-steroid + NADP(+) = a 3-oxo-Delta(4)-steroid + NADPH + H(+) [RHEA:54384]
Other members. Genes: DELE1 (A0A668RDX3), ENSOABG00000001957.2 (A0A668RG64), MAGT1 (A0A668RG97), RPN2 (A0A668RH24), DPM1 (A0A668RHX9), TMTC4 (A0A668RRW1), LOC120441047 (A0A668RUV6), galnt18b (A0A668RYR4), LOC116334789 (A0A668S479), LOC116312256 (A0A668SDK8), GALNT13 (A0A668SS68), TUSC3 (A0A668SV63), GALNT1 (A0A668SWB2), DDOST (A0A668T2C4), ENSOABG00000012312.2 (A0A668TGP3), ALG8 (A0A668TLD4), tmtc2a (A0A668TPY5), GALNT9 (A0A668U0Y2), TMTC3 (A0A668U379), tmtc2b (A0A668UPR4), OSTC (A0A668USU4), GALNT17 (A0A668UYB3), GALNT7 (A0A668UYK0), OGT (A0A668V1S1), alg9 (A0A668V312), MGAT2 (A0A668V4N7), LOC116336269 (A0A668V837), ENSOABG00000021110.2 (A0A668V899), B4GALT7 (A0A668VDE8), GALNT15 (A0A668VG32), DAD1 (A0A668VN88), RPN1 (A0A668VSA1), GALNT12 (A0A668W2R4), poc1bl (A0A668W4Z2)
